2-deoxy-D-ribose 1-phosphate degradation in Mycoplasma amphoriforme A39

Class: Carbohydrate degradation. Proteins placed by automatic annotation (unreviewed entries).

Sub-pathway: D-glyceraldehyde 3-phosphate and acetaldehyde from 2-deoxy-alpha-D-ribose 1-phosphate
Step 2 of 2: deoxyribose-phosphate aldolase (EC 4.1.2.4). Genes: deoC (MAMA39_03570, A0A292IIX7)
  2-deoxy-D-ribose 5-phosphate = D-glyceraldehyde 3-phosphate + acetaldehyde [RHEA:12821]
